# LOC103847129 targets

Organism: Brassica rapa
Source: PlantRegMap
Method: promoter motif matches that lie in conserved elements or pass the FunTFBS conservation filter

Targets with a functional binding site (FunTFBS) (338):
LOC103249154 LOC103249159 LOC103827645 LOC103827664 LOC103827977 LOC103828157 LOC103828263 LOC103828537 LOC103828582 LOC103828767 LOC103828820 LOC103828821 LOC103829360 LOC103829505 LOC103829617 LOC103829982 LOC103830172 LOC103830223 LOC103830247 LOC103830379 LOC103830439 LOC103830472 LOC103830611 LOC103830819 LOC103830875
LOC103831378 LOC103831424 LOC103831447 LOC103831556 LOC103831594 LOC103831595 LOC103831761 LOC103831784 LOC103831919 LOC103832077 LOC103832131 LOC103832182 LOC103832304 LOC103832410 LOC103832901 LOC103833397 LOC103833424 LOC103833507 LOC103833763 LOC103834051 LOC103834053 LOC103834171 LOC103834245 LOC103834515 LOC103834635
LOC103834722 LOC103834813 LOC103834828 LOC103835035 LOC103835339 LOC103835378 LOC103835392 LOC103835621 LOC103835791 LOC103835836 LOC103835866 LOC103836096 LOC103836097 LOC103836215 LOC103836440 LOC103836575 LOC103836888 LOC103836949 LOC103836951 LOC103837005 LOC103837069 LOC103837145 LOC103837249 LOC103837273 LOC103837299
LOC103837607 LOC103837653 LOC103837906 LOC103838016 LOC103838074 LOC103838131 LOC103838138 LOC103838671 LOC103838836 LOC103839036 LOC103839129 LOC103839226 LOC103839909 LOC103840150 LOC103840153 LOC103840411 LOC103840412 LOC103840773 LOC103841077 LOC103841127 LOC103841368 LOC103841408 LOC103841890 LOC103841916 LOC103842072
LOC103842113 LOC103842383 LOC103842418 LOC103842502 LOC103842620 LOC103842665 LOC103842858 LOC103842887 LOC103843107 LOC103843642 LOC103843710 LOC103844030 LOC103844093 LOC103844228 LOC103844233 LOC103844234 LOC103844243 LOC103844293 LOC103844493 LOC103844505 LOC103845169 LOC103845293 LOC103845539 LOC103845896 LOC103846147
LOC103846294 LOC103846458 LOC103846460 LOC103846614 LOC103846655 LOC103846906 LOC103847070 LOC103847072 LOC103847275 LOC103847283 LOC103848644 LOC103848747 LOC103849438 LOC103850051 LOC103851039 LOC103851172 LOC103851412 LOC103851535 LOC103851675 LOC103851742 LOC103851987 LOC103852042 LOC103852053 LOC103852219 LOC103852220
LOC103852564 LOC103852622 LOC103852746 LOC103852748 LOC103853087 LOC103853112 LOC103853205 LOC103853516 LOC103853806 LOC103854026 LOC103854076 LOC103854206 LOC103854391 LOC103854627 LOC103854663 LOC103854963 LOC103855059 LOC103855100 LOC103855123 LOC103855124 LOC103855151 LOC103855154 LOC103855169 LOC103855232 LOC103855421
LOC103855498 LOC103855561 LOC103855649 LOC103855723 LOC103855813 LOC103855888 LOC103855892 LOC103856215 LOC103856545 LOC103856554 LOC103856714 LOC103856725 LOC103856740 LOC103856779 LOC103856813 LOC103856956 LOC103857129 LOC103857165 LOC103857258 LOC103857467 LOC103857678 LOC103857718 LOC103857844 LOC103858135 LOC103858136
LOC103858219 LOC103858378 LOC103858556 LOC103858621 LOC103858699 LOC103858963 LOC103859880 LOC103859883 LOC103859901 LOC103860115 LOC103860313 LOC103860553 LOC103860555 LOC103860667 LOC103860732 LOC103860923 LOC103860926 LOC103860937 LOC103860939 LOC103861311 LOC103861346 LOC103861400 LOC103861616 LOC103861663 LOC103861678
LOC103861831 LOC103862463 LOC103862733 LOC103863091 LOC103863228 LOC103863472 LOC103863580 LOC103863639 LOC103864290 LOC103864328 LOC103864463 LOC103865096 LOC103865105 LOC103865421 LOC103865529 LOC103865773 LOC103865774 LOC103865869 LOC103866306 LOC103866307 LOC103866360 LOC103866380 LOC103866427 LOC103866432 LOC103866438
LOC103866506 LOC103866667 LOC103866705 LOC103866817 LOC103866876 LOC103866887 LOC103866898 LOC103866916 LOC103866920 LOC103866973 LOC103867051 LOC103867133 LOC103867135 LOC103867300 LOC103867431 LOC103867569 LOC103868013 LOC103868122 LOC103868498 LOC103868499 LOC103868693 LOC103868699 LOC103868708 LOC103869087 LOC103869281
LOC103869429 LOC103869460 LOC103869595 LOC103869615 LOC103869677 LOC103869745 LOC103869847 LOC103869861 LOC103869872 LOC103869896 LOC103870257 LOC103870298 LOC103870321 LOC103870351 LOC103870373 LOC103870534 LOC103870583 LOC103870817 LOC103870907 LOC103870973 LOC103870976 LOC103871088 LOC103871143 LOC103871475 LOC103871511
LOC103871513 LOC103871832 LOC103872001 LOC103872167 LOC103872361 LOC103872412 LOC103872447 LOC103872681 LOC103872710 LOC103872727 LOC103872751 LOC103873150 LOC103873267 LOC103873774 LOC103873921 LOC103873943 LOC103874050 LOC103874185 LOC103874276 LOC103874336 LOC103874351 LOC103874363 LOC103874364 LOC103874427 LOC103874481
LOC103874562 LOC103874575 LOC103874584 LOC103874824 LOC103874914 LOC103874953 LOC103874973 LOC103875055 LOC103875135 LOC103875267 TRNAE-CUC TRNAL-CAA TRNAY-GUA

Targets with a motif in a conserved element (411):
LOC103836604, LOC103830362, LOC103841262, LOC103853341, LOC103840718, LOC103868194, LOC103854746, LOC103845474, LOC103856918, LOC103855435, LOC103866844, LOC103873844, LOC103853551, LOC103841891, LOC103837881, LOC103855882, LOC103842503, LOC103839279, LOC103841017, LOC103837116, LOC103859125, LOC103847219, LOC103846768, LOC103858056, LOC103838427,
LOC103842039, LOC103870987, LOC103829720, LOC103868913, LOC103861000, LOC103865496, LOC103860681, LOC103873477, LOC103842844, LOC103867094, LOC103874412, LOC103842453, LOC103869461, LOC103850602, LOC103851319, MIR164A, LOC103853143, LOC103843109, LOC103865647, LOC103831592, LOC103846627, LOC103829387, LOC103849638, LOC103875352, LOC103852155,
LOC103858746, LOC103866910, LOC103834773, LOC103872901, LOC103852519, LOC103830360, LOC103862436, LOC103873522, LOC103873010, LOC103860968, LOC103855847, LOC103862979, LOC103868027, LOC103847430, LOC103836439, LOC103858884, LOC103843424, LOC103873815, LOC103863119, LOC103846936, LOC103847454, LOC103829536, LOC103871842, LOC103843866, LOC103843314,
LOC103866930, LOC103840128, LOC103863555, LOC103862344, LOC103859196, LOC103867285, LOC103839903, LOC103873738, LOC103829559, LOC103845745, LOC103861617, LOC103829050, LOC103870633, LOC103841592, LOC103842669, LOC103871688, LOC103852995, LOC103831331, LOC103858029, LOC103867904, LOC103869710, LOC103829651, LOC103865897, LOC103830904, LOC103872429,
LOC103851944, LOC103865427, LOC103868192, LOC103869382, LOC103848571, LOC103834188, LOC103843455, LOC103844390, LOC103873125, LOC103873999, LOC103850994, LOC103863645, LOC103871884, LOC103856270, LOC103848869, LOC103857934, LOC103874409, LOC103847037, LOC103841744, LOC103870077, LOC103847189, LOC103841161, LOC103873639, LOC103862496, LOC103857957,
LOC103847333, LOC103865564, LOC103842430, LOC103831977, LOC103860779, LOC103871841, LOC103863870, LOC103839484, LOC103845137, LOC103859430, LOC103846721, LOC103865464, LOC103843036, LOC103839445, LOC103842842, LOC103829733, LOC103843675, LOC103851300, LOC103843723, LOC103839232, LOC103868025, LOC103864292, LOC103851098, LOC103855884, LOC103869425,
LOC103854270, LOC103829423, LOC103836982, LOC103869049, LOC103846813, LOC103857518, LOC103847129, LOC103858505, LOC103839543, LOC103834869, LOC103833649, LOC103851505, LOC103845183, LOC103827782, LOC103859987, LOC103834253, LOC103832634, LOC103839362, LOC103857365, LOC103841019, LOC103874994, LOC103836560, LOC103837046, LOC103836902, LOC103829527,
LOC103834271, LOC103867110, LOC103845768, LOC103850279, LOC103843674, LOC103841464, LOC103858709, LOC103851896, LOC103843410, LOC103849745, LOC103842797, LOC103831829, LOC103846435, LOC103831330, LOC103832072, LOC103852041, LOC103856861, LOC103829347, LOC103845461, LOC103830979, LOC103836133, LOC103841596, LOC103839156, LOC103829512, LOC103851633,
LOC103874623, LOC103874200, LOC103858598, LOC103857572, LOC103830492, LOC103845093, LOC103872601, LOC103861001, LOC103835022, LOC103840702, LOC103868729, LOC103854252, LOC103866280, LOC103845095, LOC103838232, LOC103855253, LOC103858829, LOC103841159, LOC103837213, LOC103828106, LOC103862747, LOC103840967, LOC103855988, LOC103830987, LOC103869890,
LOC103827597, LOC103851840, LOC103847698, LOC103862966, LOC103850651, LOC103865319, LOC103852636, LOC103871578, LOC103865013, LOC103844623, LOC103846070, LOC103841413, LOC103843020, LOC103829229, LOC103827555, LOC103867540, LOC103852452, LOC103874820, LOC103846790, LOC103874798, LOC103874674, LOC103830033, LOC103832591, LOC103843394, LOC103865356,
LOC103831003, LOC103857884, LOC103869579, LOC103872077, LOC103837613, LOC103863107, LOC103835192, LOC103854643, LOC103851226, LOC103848948, LOC103835827, LOC103848725, LOC103836976, LOC103830140, LOC103844673, LOC103857088, LOC103837198, LOC103870624, LOC103857200, LOC103829741, LOC103829906, TRNAT-CGU, LOC103842120, LOC103858684, LOC103853505,
LOC103837395, LOC103827520, LOC103870010, TRNAF-GAA, LOC103831631, LOC103862298, LOC103862044, LOC103829526, LOC103839776, LOC103845560, LOC103829593, LOC103836387, LOC103832314, LOC103833351, LOC103861927, LOC103869445, LOC103870012, LOC103863708, LOC103846355, LOC103866544, LOC103854130, LOC103830340, LOC103833013, LOC103846697, LOC103872633,
LOC103841417, LOC103841739, LOC103834093, LOC103859581, LOC103855880, LOC103855759, TRNAD-GUC, LOC103847578, LOC103844529, LOC103851490, LOC103856646, TRNAV-GAC, LOC103866931, LOC103866775, LOC103832101, LOC103864291, LOC103832639, LOC103828809, LOC103846425, LOC103871125, LOC103867442, LOC103856349, LOC103863384, TRNAL-UAG, LOC103836618,
LOC103848924, LOC103829758, LOC103862203, LOC103842465, LOC103830120, LOC103869072, LOC103869372, LOC103867092, LOC103874818, LOC103848941, LOC103846396, LOC103846354, LOC103836675, LOC103843406, LOC103829480, LOC103841241, LOC103875074, LOC103858881, LOC103863382, LOC103866673, LOC103838346, LOC103829709, TRNAH-GUG, LOC103855477, LOC103861077,
LOC103856123, LOC103853629, LOC103855586, LOC103862350, LOC103850898, LOC103852776, LOC103850273, LOC103837558, LOC103842296, LOC103866378, LOC103841392, LOC103873813, LOC103828800, LOC103870005, LOC103866048, LOC103870506, LOC103872128, LOC103873076, LOC103842237, TRNAP-UGG, LOC103861191, LOC103842597, LOC103873479, LOC103828088, LOC103856894,
LOC103859874, LOC103863270, LOC103829958, LOC103866202, LOC103856118, LOC103874121, LOC103832161, LOC103870094, LOC103871496, LOC103844090, LOC103871929, LOC103856964, LOC103856284, LOC103862695, LOC103838971, LOC103827806, LOC103844796, LOC103837396, LOC103851349, LOC103872410, LOC103845104, LOC103847407, LOC103837276, LOC103863108, LOC103843019,
LOC103845908, LOC103874760, LOC103866477, LOC103863782, LOC103872767, LOC103866047, LOC103846943, LOC103871949, LOC103846033, LOC103846849, LOC103875021

Product: transcription factor BIM1
